Pathway: Rheumatoid arthritis - Mus caroli (Ryukyu mouse)
KEGG pathway mcal05323
Organism: Mus caroli (Ryukyu mouse) (Eukaryotes > Animals > Mammals > Rodents)
Derived from the reference map by orthology, which does not show that the pathway is active here.
Class: Human Diseases > Immune disease

## Interactions and regulation (reference wiring, genes placed by orthology)
  Key: -> activation, -| inhibition, => induced expression, =| repressed expression, --- binding, -+- dissociation, ..> indirect effect, -/- lost interaction, ... state change.
  Cd80/Cd86 -> Cd28; Ctla4
  Vegfa -> Flt1
  Angpt1 --- Tek
  Itgal/Itgb2/110311769 [ITGB2] --- Icam1
  Tlr2/Tlr4 -> Jun/Fos (indirect effect)
  Tnfsf11 -> Tnfrsf11a

## Genes
  110307683: cathepsin R [K01365; EC 3.4.22.15]
  110307684: cathepsin 7-like [K01365; EC 3.4.22.15]
  Ctsv (110307838): cathepsin L2 [K01365; EC 3.4.22.15]
  110308067: cathepsin J isoform X1 [K01365; EC 3.4.22.15]
  110308230: cathepsin M-like [K01365; EC 3.4.22.15]
  110308246: cathepsin M-like [K01365; EC 3.4.22.15]
  110308303: cathepsin 7 [K01365; EC 3.4.22.15]
  Ctsk (110291053): cathepsin K [K01371; EC 3.4.22.38]
  110302197: interstitial collagenase A [K01388; EC 3.4.24.7]
  110302562: interstitial collagenase B [K01388; EC 3.4.24.7]
  110301975: stromelysin-1 [K01394; EC 3.4.24.17]
  Atp6v1h (110305043): V-type proton ATPase subunit H isoform X1 [K02144]
  Atp6v1a (110311958): V-type proton ATPase catalytic subunit A [K02145; EC 7.1.2.2]
  Atp6v0d2 (110293484): V-type proton ATPase subunit d 2 [K02146]
  Atp6v0d1 (110299833): V-type proton ATPase subunit d 1 [K02146]
  Atp6v1b1 (110296652): V-type proton ATPase subunit B, kidney isoform isoform X2 [K02147]
  Atp6v1b2 (110300753): V-type proton ATPase subunit B, brain isoform [K02147]
  Atp6v1c2 (110306754): V-type proton ATPase subunit C 2 isoform X3 [K02148]
  Atp6v1c1 (110310247): V-type proton ATPase subunit C 1 [K02148]
  Atp6v1d (110306911): V-type proton ATPase subunit D [K02149]
  Atp6v1e2 (110284052): V-type proton ATPase subunit E 2 [K02150]
  Atp6v1e1 (110295768): V-type proton ATPase subunit E 1 [K02150]
  Atp6v1f (110296591): V-type proton ATPase subunit F [K02151]
  110290013: V-type H+-transporting ATPase subunit G [K02152]
  Atp6v1g1 (110292685): V-type proton ATPase subunit G 1 [K02152]
  Atp6v1g3 (110304817): V-type proton ATPase subunit G 3 [K02152]
  Atp6v1g2 (110312623): V-type proton ATPase subunit G 2 [K02152]
  Atp6v0e1 (110283770): V-type proton ATPase subunit e 1 [K02153]
  Atp6v0e2 (110296101): V-type proton ATPase subunit e 2 [K02153]
  Tcirg1 (110285319): V-type proton ATPase 116 kDa subunit a [K02154]
  Atp6v0a2 (110294291): V-type proton ATPase 116 kDa subunit a [K02154]
  Atp6v0a4 (110296561): V-type proton ATPase 116 kDa subunit a [K02154]
  Atp6v0a1 (110305748): V-type proton ATPase 116 kDa subunit a isoform X6 [K02154]
  Atp6v0c (110312576): V-type proton ATPase 16 kDa proteolipid subunit [K02155]
  Tnf (110284110): tumor necrosis factor [K03156]
  Ltb (110284196): lymphotoxin beta (TNF superfamily, member 3) [K03157]
  Atp6v0b (110292638): V-type proton ATPase 21 kDa proteolipid subunit [K03661]
  Atp6ap1 (110286977): V-type proton ATPase subunit S1 [K03662]
  Fos (110307063): proto-oncogene c-Fos [K04379]
  Il1a (110290044): interleukin-1 alpha [K04383]
  Jun (110292423): transcription factor AP-1 [K04448]
  Il1b (110290100): interleukin-1 beta [K04519]
  Ifng (110303854): interferon gamma [K04687]
  Flt1 (110294038): vascular endothelial growth factor receptor 1 [K05096; EC 2.7.10.1]
  Tek (110293136): angiopoietin-1 receptor isoform X1 [K05121; EC 2.7.10.1]
  Tnfrsf11a (110303160): tumor necrosis factor receptor superfamily member 11A isoform X1 [K05147]
  Pth (110299501): parathyroid hormone [K05261]
  Il6 (110295330): interleukin-6 [K05405]
  110305707: C-C motif chemokine 3 [K05408]
  Cd80 (110311580): T-lymphocyte activation antigen CD80 [K05412]
  Cd86 (110311303): T-lymphocyte activation antigen CD86 isoform X1 [K05413]
  Il11 (110297907): interleukin 11 [K05417]
  Il23a (110303939): interleukin-23 subunit alpha [K05426]
  Csf2 (110305989): granulocyte-macrophage colony-stimulating factor [K05427]
  Il15 (110300342): interleukin-15 isoform X1 [K05433]
  Vegfa (110284402): vascular endothelial growth factor A isoform X1 [K05448]
  Csf1 (110291496): macrophage colony-stimulating factor 1 isoform X1 [K05453]
  Angpt1 (110310421): angiopoietin-1 isoform X1 [K05465]
  Tnfsf11 (110309649): tumor necrosis factor ligand superfamily member 11 isoform X1 [K05473]
  Tnfsf13 (110304633): tumor necrosis factor ligand superfamily member 13 isoform X1 [K05475]
  Tnfsf13b (110300558): tumor necrosis factor ligand superfamily member 13B isoform X1 [K05476]
  Il18 (110301583): interleukin-18 isoform X1 [K05482]
  Il17a (110304856): interleukin-17A [K05489]
  110294442: C-X-C motif chemokine 3 [K05505]
  110294443: growth-regulated alpha protein [K05505]
  110295209: C-X-C motif chemokine 2 [K05505]
  110295457: C-X-C motif chemokine 5 [K05506]
  Itgal (110299482): integrin alpha-L isoform X1 [K05718]
  Itgb2 (110303281): integrin beta-2 [K06464]
  110311769: integrin beta-2-like protein [K06464]
  Cd28 (110301358): T-cell-specific surface glycoprotein CD28 [K06470]
  Icam1 (110301325): intercellular adhesion molecule 1 [K06490]
  Ctla4 (110302725): cytotoxic T-lymphocyte protein 4 isoform X1 [K06538]
  110283646: H-2 class II histocompatibility antigen, E-D beta chain [K06752]
  110283699: H-2 class II histocompatibility antigen, E-U alpha chain [K06752]
  110283753: H-2 class II histocompatibility antigen, I-E beta chain-like isoform X1 [K06752]
  110284034: HLA class II histocompatibility antigen, DO beta chain [K06752]
  110284178: HLA class II histocompatibility antigen, DO alpha chain isoform X2 [K06752]
  110312138: LOW QUALITY PROTEIN: RLA class II histocompatibility antigen, DP alpha-1 chain [K06752]
  110312394: class II histocompatibility antigen, M beta 1 chain isoform X1 [K06752]
  110312454: H-2 class II histocompatibility antigen, A beta chain [K06752]
  110312600: H-2 class II histocompatibility antigen, A-U alpha chain [K06752]
  110312714: class II histocompatibility antigen, M alpha chain [K06752]
  Cxcl12 (110296032): stromal cell-derived factor 1 isoform X2 [K10031]
  Tlr2 (110291353): toll-like receptor 2 [K10159]
  Tlr4 (110293229): toll-like receptor 4 [K10160]
  Ccl5 (110305824): C-C motif chemokine 5 [K12499]
  Tgfb1 (110298438): transforming growth factor beta-1 proprotein [K13375]
  Tgfb2 (110292955): transforming growth factor beta-2 proprotein isoform X1 [K13376]
  Tgfb3 (110306834): transforming growth factor beta-3 proprotein [K13377]
  Acp5 (110301645): tartrate-resistant acid phosphatase type 5 [K14379; EC 3.1.3.2]
  110305192: C-C motif chemokine 2 [K14624]
  110305913: C-C motif chemokine 12 [K14624]
  Ccl20 (110303346): C-C motif chemokine 20 isoform X1 [K14625]
